One subsystem of EMBL GEMs Actibacterium mucosum KCTC 23349, a genome-scale metabolic model of Actibacterium mucosum KCTC 23349: 3 reactions and 3 genes.
The model file names no subsystems; reactions are grouped by the subsystem or pathway that their identifiers have in BiGG, VMH, KEGG or MetaCyc, so a group may be only a fragment of its pathway.

reaction | equation | compartment | EC | gene rule | PMID
Fatty acid  CoA ligase  hexadecanoate | ATP + Coenzyme A + Hexadecanoate (n-C16:0) => AMP + Palmitoyl-CoA (n-C16:0CoA) + Diphosphate | cytosol | 6.2.1.3 | WP_035257768.1 or WP_051588178.1 or WP_081805378.1 | -
Fatty acid  CoA ligase  hexadecenoate | ATP + Coenzyme A + Hexadecenoate (n-C16:1) => AMP + Hexadecenoyl-CoA (n-C16:1CoA) + Diphosphate | cytosol | - | WP_035257768.1 or WP_051588178.1 | -
Fatty acid  CoA ligase  octadecenoate | ATP + Coenzyme A + Octadecenoate (n-C18:1) => AMP + Octadecenoyl-CoA (n-C18:1CoA) + Diphosphate | cytosol | - | WP_035257768.1 or WP_051588178.1 | -

Subsystem: Fatty acid activation